Organism: Fragaria vesca
Source: MapMan bin assignment (PLAZA 5.0)

Large subunit (2):
FvH4_3g17941, FvH4_3g36940

Small subunit (1):
FvH4_5g34180

MapMan bin: RNA biosynthesis > RNA polymerase II-dependent transcription > transcription initiation > TFIIa basal transcription factor heterodimer
Identifier: 15.3.3.1
Parent bin: RNA biosynthesis > RNA polymerase II-dependent transcription > transcription initiation
Child terms with annotated genes: RNA biosynthesis > RNA polymerase II-dependent transcription > transcription initiation > TFIIa basal transcription factor heterodimer > large subunit (2); RNA biosynthesis > RNA polymerase II-dependent transcription > transcription initiation > TFIIa basal transcription factor heterodimer > small subunit (1)
